Hexose metabolism in Streptomyces marincola

Class: Carbohydrate metabolism. Proteins placed by automatic annotation (unreviewed entries).

Member: aldose 1-epimerase (EC 5.1.3.3). Genes: CAG99_20970 (A0A1W7D229)
  alpha-D-glucose = beta-D-glucose [RHEA:10264]
